Organism: Syntrophobacter fumaroxidans MPOB. Proteins placed by automatic annotation (unreviewed entries).

Other members. Genes: Sfum_1011 (A0LH03), Sfum_1013 (A0LH05), Sfum_1961 (A0LJP4)

Pathway: Fe-Mo cofactor biosynthesis (cofactor biosynthesis) in Syntrophobacter fumaroxidans MPOB.
